Pantothenate biosynthesis I

Organism: Medicago truncatula
Source: Plant Reactome R-MTR-1119496; GO: pantothenate biosynthetic process (GO:0015940)

Inferred computationally, by protein orthology, from the curated rice pathway; names of forms and residue numbers follow that pathway's proteins.

Part of: Cofactor biosyntheses

Steps, following the curated links (steps without a link are placed after those that make their inputs):

Step 1. Branched-chain amino acid aminotransferase
Reaction: 2OG + L-Val → KIV + L-Glu
Compartment: cytosol
Catalyst: LOC11434910, branched-chain-amino-acid:2-oxoglutarate transaminase activity (EC 2.6.1.42)
Where:
  2OG = 2-oxoglutarate(2-)
  L-Val = L-valine zwitterion
  KIV = 3-methyl-2-oxobutanoate
  L-Glu = L-glutamate(1-)
Follows, from another pathway: dihydroxy-acid dehydratase (in Valine biosynthesis)
Leads to: step 2

Step 2. 3-methyl-2-oxobutanoate hydroxymethyltransferase
Reaction: 5,10-methylene-THF + KIV + H2O → 2-dehydropantoate + THF
Compartment: cytosol
Catalyst: 3-methyl-2-oxobutanoate hydroxymethyltransferase, 3-methyl-2-oxobutanoate hydroxymethyltransferase activity (EC 2.1.2.11)
Where:
  5,10-methylene-THF = (6R)-5,10-methylenetetrahydrofolic acid
  2-dehydropantoate = 2-dehydropantoic acid
  THF = (6S)-5,6,7,8-tetrahydrofolate(2-)
  3-methyl-2-oxobutanoate hydroxymethyltransferase = any of Homologues of 3-methyl-2-oxobutanoate hydroxymethyltransferase (LOC_OS01G12560.1), Homologues of 3-methyl-2-oxobutanoate hydroxymethyltransferase (LOC_OS01G12570.1)
  Homologues of 3-methyl-2-oxobutanoate hydroxymethyltransferase (LOC_OS01G12560.1) = any of LOC25491946, LOC25500823, LOC120580006
  Homologues of 3-methyl-2-oxobutanoate hydroxymethyltransferase (LOC_OS01G12570.1) = any of LOC120579898, LOC120580007, LOC25500823, LOC120580006, gene22062, LOC25491946

Step 3. Pantoate--beta-alanine ligase
Reaction: L-pantoate + b-Ala + ATP → PanK + PPi + AMP
Compartment: cytosol
Catalyst: LOC11410880, pantoate-beta-alanine ligase activity (EC 6.3.2.1)
Where:
  L-pantoate = (R)-pantoate
  b-Ala = beta-alanine zwitterion
  PanK = (R)-pantothenate
Leads on, in another pathway, to: Pantothenate kinase (in Pantothenate and coenzyme A biosynthesis III)

Members (8): LOC11410880, LOC11434910, LOC120579898, LOC120580006, LOC120580007, LOC25491946, LOC25500823, gene22062